# Butanoate metabolism - Streptantibioticus cattleyicolor NRRL 8057 = DSM 46488
KEGG pathway scy00650
Organism: Streptantibioticus cattleyicolor NRRL 8057 = DSM 46488 (Prokaryotes > Bacteria > Actinomycetota > Streptantibioticus)
The steps and any description are KEGG's general ones. This genome's genes are matched to them by orthology.
Class: Metabolism > Carbohydrate metabolism

GABA (gamma-Aminobutyrate) shunt (module M00027, complete in this genome):
1) L-Glutamate => 4-Aminobutanoate. L-Glutamate <=> 4-Aminobutanoate + CO2 (R00261, EC 4.1.1.15). Catalysed by glutamate decarboxylase: SCATT_p11640.
2) 4-Aminobutanoate <=> Succinate semialdehyde. 4-Aminobutanoate + 2-Oxoglutarate <=> Succinate semialdehyde + L-Glutamate (R01648, EC 2.6.1.19). Catalysed by 4-aminobutyrate aminotransferase: SCATT_48370; 4-aminobutyrate aminotransferase / (S)-3-amino-2-methylpropionate transaminase / 5-aminovalerate transaminase: SCATT_44670.
3) Succinate semialdehyde => Succinate. Succinate semialdehyde + NAD+ + H2O <=> Succinate + NADH + H+ (R00713, EC 1.2.1.16). Catalysed by succinate-semialdehyde dehydrogenase / glutarate-semialdehyde dehydrogenase: SCATT_36630, SCATT_54180, SCATT_p13170. Alternatively: Succinate semialdehyde + NADP+ + H2O <=> Succinate + NADPH + H+ (R00714, EC 1.2.1.16, 1.2.1.79). Catalysed by succinate-semialdehyde dehydrogenase / glutarate-semialdehyde dehydrogenase: SCATT_36630, SCATT_54180, SCATT_p13170.

Ketone body biosynthesis, acetyl-CoA => acetoacetate/3-hydroxybutyrate/acetone (module M00088, partly present):
1) Acetyl-CoA <=> Acetoacetyl-CoA. 2 Acetyl-CoA <=> CoA + Acetoacetyl-CoA (R00238, EC 2.3.1.16, 2.3.1.9). Catalysed by acetyl-CoA C-acetyltransferase: SCATT_07530, SCATT_20820, SCATT_34530, SCATT_42050, SCATT_50980, SCATT_p04330, SCATT_14460, SCATT_56210.
2) Acetoacetyl-CoA + Acetyl-CoA => (S)-3-Hydroxy-3-methylglutaryl-CoA. Reaction R01978. No gene is listed for this step.
3) (S)-3-Hydroxy-3-methylglutaryl-CoA => Acetoacetate + Acetyl-CoA. (S)-3-Hydroxy-3-methylglutaryl-CoA <=> Acetyl-CoA + Acetoacetate (R01360, EC 4.1.3.4). Catalysed by hydroxymethylglutaryl-CoA lyase: SCATT_18510.
4) Acetoacetate <=> (R)-3-Hydroxybutanoate. (R)-3-Hydroxybutanoate + NAD+ <=> Acetoacetate + NADH + H+ (R01361, EC 1.1.1.30). Catalysed by 3-hydroxybutyrate dehydrogenase: SCATT_56710.
5) From the product of step 3: Acetoacetate => Acetone. Acetoacetate <=> Acetone + CO2 (R01366, EC 4.1.1.4). Catalysed by acetoacetate decarboxylase: SCATT_p03950, SCATT_p09870.

Further reactions:
- Acetoacetate => Acetoacetyl-CoA. ATP + Acetoacetate + CoA <=> AMP + Diphosphate + Acetoacetyl-CoA (R01357, EC 6.2.1.16). Catalysed by acetoacetyl-CoA synthetase: SCATT_07310.
- Succinate <=> Fumarate. Quinone + Succinate <=> Hydroquinone + Fumarate (R02164, EC 1.3.5.1). Catalysed by succinate dehydrogenase flavoprotein subunit: SCATT_37470, SCATT_39440, SCATT_50830; succinate dehydrogenase iron-sulfur subunit: SCATT_37460, SCATT_39430, SCATT_50820; succinate dehydrogenase cytochrome b subunit: SCATT_37490, SCATT_50840; succinate dehydrogenase membrane anchor subunit: SCATT_37480.
- Pyruvate => (S)-2-Acetolactate. (S)-2-Acetolactate + CO2 <=> 2 Pyruvate (R00226, EC 2.2.1.6). Catalysed by acetolactate synthase I/II/III large subunit: SCATT_02010, SCATT_43230; acetolactate synthase I/III small subunit: SCATT_43240.
- Diacetyl => (S)-Acetoin. Diacetyl + NADH + H+ <=> (S)-Acetoin + NAD+ (R09078, EC 1.1.1.304). Catalysed by meso-butanediol dehydrogenase / (S,S)-butanediol dehydrogenase / diacetyl reductase: SCATT_p14530.
- (S)-Acetoin <=> (S,S)-Butane-2,3-diol. (S,S)-Butane-2,3-diol + NAD+ <=> (S)-Acetoin + NADH + H+ (R03707, EC 1.1.1.76). Catalysed by meso-butanediol dehydrogenase / (S,S)-butanediol dehydrogenase / diacetyl reductase: SCATT_p14530.
- Pyruvate => Acetyl-CoA. 2 Reduced ferredoxin + Acetyl-CoA + CO2 + 2 H+ <=> 2 Oxidized ferredoxin + Pyruvate + CoA (R01196, EC 1.2.7.11). Catalysed by 2-oxoglutarate/2-oxoacid ferredoxin oxidoreductase subunit alpha: SCATT_34940; 2-oxoglutarate/2-oxoacid ferredoxin oxidoreductase subunit beta: SCATT_34930.
- Crotonoyl-CoA <=> (S)-3-Hydroxybutanoyl-CoA. (S)-3-Hydroxybutanoyl-CoA <=> Crotonoyl-CoA + H2O (R03026, EC 4.2.1.17). Catalysed by enoyl-CoA hydratase: SCATT_42520; 3-hydroxyacyl-CoA dehydrogenase / enoyl-CoA hydratase / 3-hydroxybutyryl-CoA epimerase: SCATT_50990.
- (S)-3-Hydroxybutanoyl-CoA <=> Acetoacetyl-CoA. (S)-3-Hydroxybutanoyl-CoA + NAD+ <=> Acetoacetyl-CoA + NADH + H+ (R01975, EC 1.1.1.35). Catalysed by 3-hydroxyacyl-CoA dehydrogenase / enoyl-CoA hydratase / 3-hydroxybutyryl-CoA epimerase: SCATT_50990.
- (S)-3-Hydroxybutanoyl-CoA <=> Acetoacetyl-CoA. (S)-3-Hydroxybutanoyl-CoA + NADP+ <=> Acetoacetyl-CoA + NADPH + H+ (R01976, EC 1.1.1.157). Catalysed by 3-hydroxybutyryl-CoA dehydrogenase: SCATT_30530, SCATT_41900, SCATT_48550, SCATT_52050, SCATT_p03940, SCATT_p14340.
- (S)-3-Hydroxybutanoyl-CoA <=> (R)-3-Hydroxybutanoyl-CoA (R03276, EC 5.1.2.3). Catalysed by 3-hydroxyacyl-CoA dehydrogenase / enoyl-CoA hydratase / 3-hydroxybutyryl-CoA epimerase: SCATT_50990.
- Crotonoyl-CoA => Butanoyl-CoA. Butanoyl-CoA + NADP+ <=> Crotonoyl-CoA + NADPH + H+ (R09738, EC 1.3.1.86). Catalysed by crotonyl-CoA reductase: SCATT_01300, SCATT_32610, SCATT_48530, SCATT_57510.
- Maleic acid <=> Fumarate (R01087, EC 5.2.1.1). Catalysed by maleate isomerase: SCATT_28210, SCATT_54680.
- meso-2,3-Butanediol <=> (R)-Acetoin. meso-2,3-Butanediol + NAD+ <=> (R)-Acetoin + NADH + H+ (R10505, EC 1.1.1.-). Catalysed by meso-butanediol dehydrogenase / (S,S)-butanediol dehydrogenase / diacetyl reductase: SCATT_p14530.

Compounds on the reference map, across all species:
Pyruvate; Acetyl-CoA; L-Glutamate; 2-Oxoglutarate; Succinate; Succinyl-CoA; Fumarate; Methanol; Butanoyl-CoA; Acetoacetate; Acetone; Succinate semialdehyde; Butanoic acid; Acetoacetyl-CoA; 4-Aminobutanoate; (S)-3-Hydroxy-3-methylglutaryl-CoA; (R)-Malate; Diacetyl; (R)-Acetoin; Crotonoyl-CoA; 4-Hydroxybutanoic acid; (R)-3-Hydroxybutanoate; (S)-3-Hydroxybutanoyl-CoA; Maleic acid; Butanal; (S)-Acetoin; Propan-2-ol; Vinylacetyl-CoA; Glutaconyl-1-CoA; Butanoylphosphate; 2-Hydroxyglutarate; (R,R)-Butane-2,3-diol; (S,S)-Butane-2,3-diol; 2-Hydroxyglutaryl-CoA; (R)-3-Hydroxybutanoyl-CoA; (R)-3-((R)-3-Hydroxybutanoyloxy)butanoate; (S)-2-Acetolactate; 1-Butanol; Poly-beta-hydroxybutyrate; 3-Butynoate; 3-Butyn-1-al; 3-Butyn-1-ol; 4-Hydroxybutyryl-CoA; Methyl acetate; meso-2,3-Butanediol; Propane; Butane

Modules complete in this genome:
- GABA (gamma-Aminobutyrate) shunt (M00027)

Related pathways:
- Glycolysis / Gluconeogenesis; Citrate cycle (TCA cycle); Alanine, aspartate and glutamate metabolism; Arginine and proline metabolism; Pyruvate metabolism; Vitamin B6 metabolism
